Gut microbiome atlas model msp_1978: Reactions with no subsystem (part 3 of 3)
Organism: unclassified Bacteroidales (metagenomic species pangenome msp_1978)
604 reactions.

reaction | equation | compartment | EC | gene rule | PMID
murein D,D-carboxypeptidase (murein5px4p) (periplasm) | H2O + two disacharide linked murein units, pentapeptide crosslinked tetrapeptide (A2pm->D-ala) (middle of chain) ⇌ D-Alanine + two disacharide linked murein units, tetrapeptide corsslinked tetrapeptide (A2pm->D-ala) (middle of chain) | cytosol | 3.4.16.4 | - | -
murein D,D-carboxypeptidase (murein5px4px4p) (periplasm) | H2O + three disacharide linked murein units (pentapeptide crosslinked tetrapeptide (A2pm->D-ala) tetrapeptide corsslinked tetrapeptide (A2pm->D-ala)) (middle of chain) ⇌ D-Alanine + three disacharide linked murein units (tetrapeptide crosslinked tetrapeptide (A2pm->D-ala) & tetrapeptide corsslinked tetrapeptide (A2pm->D-ala)) (middle of chain) | cytosol | 3.4.16.4 | - | -
murein D,D-carboxypeptidase (murein5p5p) (periplasm) | H2O + two linked disacharide pentapeptide murein units (uncrosslinked, middle of chain) ⇌ D-Alanine + two linked disacharide pentapeptide and tetrapeptide murein units (uncrosslinked, middle of chain) | cytosol | 3.4.16.4 | - | -
murein D,D-carboxypeptidase (murein5p4p) (periplasm) | H2O + two linked disacharide pentapeptide and tetrapeptide murein units (uncrosslinked, middle of chain) ⇌ D-Alanine + two linked disacharide tetrapeptide murein units (uncrosslinked, middle of chain) | cytosol | 3.4.16.4 | - | -
murein D,D-carboxypeptidase (murein5p3p) (periplasm) | H2O + two linked disacharide pentapeptide and tripeptide murein units (uncrosslinked, middle of chain) ⇌ D-Alanine + two linked disacharide tetrapeptide and tripeptide murein units (uncrosslinked, middle of chain) | cytosol | 3.4.16.4 | - | -
murein L,D-carboxypeptidase (murein4p4p) (periplasm) | H2O + two linked disacharide tetrapeptide murein units (uncrosslinked, middle of chain) ⇌ D-Alanine + two linked disacharide tetrapeptide and tripeptide murein units (uncrosslinked, middle of chain) | cytosol | 3.4.17.13 | - | -
murein L,D-carboxypeptidase (murein4p3p) (periplasm) | H2O + two linked disacharide tetrapeptide and tripeptide murein units (uncrosslinked, middle of chain) ⇌ D-Alanine + two linked disacharide tripeptide murein units (uncrosslinked, middle of chain) | cytosol | 3.4.17.13 | - | -
murein D,D-endopeptidase (murein5px4p) (periplasm) | H2O + two disacharide linked murein units, pentapeptide crosslinked tetrapeptide (A2pm->D-ala) (middle of chain) ⇌ two linked disacharide pentapeptide and tetrapeptide murein units (uncrosslinked, middle of chain) | cytosol | - | - | -
1,5-Anhydro-D-glucitol:NADP oxidoreductase | NADPH + H+ + 1,5-Anhydro-D-fructose → NADP + 1,5-Anhydroglucitol | cytosol | 1.1.1.263 | - | -
S-adenosyl-L-methionine:(E)-prop-1-ene-1,2,3-tricarboxylate | S-Adenosyl-L-methionine + trans-Aconitate → S-Adenosyl-homocysteine + (E)-3-(Methoxycarbonyl)pent-2-enedioate | cytosol | 2.1.1.144 | - | -
L-serine:NADP+ 3-oxidoreductase | NADPH + H+ + 2-Aminomalonate semialdehyde → NADP + L-Serine | cytosol | 1.1.1.276 | - | -
Phosphatidylserine syntase (Ecoli) | L-Serine + CDP-diacylglycerol → CMP + phosphatidylserine (Ecoli) | cytosol | 2.7.8.8 | - | -
Phosphatidylserine decarboxylase (Ecoli) | H+ + phosphatidylserine (Ecoli) → CO2 + Phosphatidylethanolamine (Ecoli) | cytosol | 4.1.1.65 | - | -
rxn04866 | NADPH + H+ + GDP-4-keto-6-L-deoxygalactose → NADP + GDP-L-fucose | cytosol | 1.1.1.271 | - | -
GDP-L-fucose:beta-D-galactosyl-N-acetyl-D-glucosaminyl-R | GDP-L-fucose + 1,3-beta-D-Galactosyl-N-acetyl-D-glucosaminyl-R ⇌ GDP + 1,3-beta-D-Galactosyl-(alpha-1,4-L-fucosyl)-N-acetyl-D-glucosaminyl- R | cytosol | 2.4.1.65 | - | -
GDP-L-fucose:1,4-beta-D-galactosyl-N-acetyl-D-glucosaminyl-R | GDP-L-fucose + 1,4-beta-Galactosyl-N-acetyl-D-glucosaminyl-R ⇌ GDP + 1,4-beta-D-Galactosyl-(alpha-1,3-L-fucosyl)-N-acetyl-D-glucosaminyl- R | cytosol | 2.4.1.152 | - | -
GDP-L-fucose:beta-D-galactosyl-R 2-fucosyltransferase | GDP-L-fucose + beta-D-Galactosyl-R ⇌ GDP + alpha-L-Fucosyl-1,2-beta-D-galactosyl-R | cytosol | 2.4.1.69 | - | -
L-iditol:NAD+ 2-oxidoreductase | NADH + H+ + L-Sorbose → NAD + L-Iditol | cytosol | 1.1.1.14 | - | -
CoA:NADP+ oxidoreductase | NADPH + H+ + CoA-disulfide → NADP + 2 CoA | cytosol | 1.8.1.14 | - | -
5'-ribonucleotide phosphohydrolase | H2O + 5'-Ribonucleotide → Phosphate + H+ + Ribonucleoside | cytosol | 3.1.3.5 | - | -
S-prenyl-L-cysteine:oxygen oxidoreductase | H2O + O2 + Prenyl-L-cysteine → H2O2 + L-Cysteine + Prenal | cytosol | 1.8.3.5 | - | -
FACOAL140(ISO) | ATP + CoA + H+ + fa1 → PPi + AMP + fa1coa | cytosol | 6.2.1.3 | - | -
FACOAL150(anteiso) | ATP + CoA + H+ + fa4 → PPi + AMP + fa4coa | cytosol | 6.2.1.3 | - | -
FACOAL150(ISO) | ATP + CoA + H+ + fa3 → PPi + AMP + fa3coa | cytosol | 6.2.1.3 | - | -
FACOAL160(ISO) | ATP + CoA + H+ + fa6 → PPi + AMP + fa6coa | cytosol | 6.2.1.3 | - | -
FACOAL170(anteiso) | ATP + CoA + H+ + fa12 → PPi + AMP + fa12coa | cytosol | 6.2.1.3 | - | -
FACOAL170(ISO) | ATP + CoA + H+ + fa11 → PPi + AMP + fa11coa | cytosol | 6.2.1.3 | - | -
Chloride:hydrogen-peroxide oxidoreductase | H2O2 + 2 Cl- + 2 RH ⇌ 2 H2O + 2 RCl | cytosol | 1.11.1.10 | - | -
(Ribonucleotide)n:(Ribonucleotide)m ligase(AMP-forming) | ATP + 3 H+ + RNA ⇌ PPi + AMP + RNA(circular) | cytosol | 6.5.1.3 | - | -
Secondary_alcohol:NAD+ oxidoreductase | NADH + H+ + Ketone → NAD + Secondary alcohol | cytosol | 1.1.1.1 | - | -
Orthophosphoric-monoester phosphohydrolase (alkaline optimum) | H2O + Phosphate monoester → Phosphate + Alcohol + H+ | cytosol | 3.1.3.1, 3.1.3.2 | - | -
Dethiobiotin:sulfur sulfurtransferase | 2 S-Adenosyl-L-methionine + S + Dethiobiotin → 2 L-Methionine + BIOT + 2 5'-Deoxyadenosine | cytosol | 2.8.1.6 | - | -
L-Histidinal:NAD+ oxidoreductase | 2 NADH + H+ + L-Histidine → H2O + 2 NAD + L-Histidinal | cytosol | 1.1.1.23 | - | -
2-Lysophosphatidylcholine acylhydrolase | 2 H2O + Lecithin → 2 Carboxylic acid + 2 H+ + Glycerophosphocholine | cytosol | 3.1.1.5 | - | -
Phosphatidylcholine 2-acylhydrolase | H2O + Lecithin → Carboxylic acid + H+ + 2-Lysolecithin | cytosol | 3.1.1.4 | - | -
Phosphatidylcholine 1-acylhydrolase | H2O + Lecithin → Carboxylic acid + H+ + 3-Lysolecithin | cytosol | 3.1.1.32 | - | -
2-Acyl-sn-glycero-3-phosphocholine acylhydrolase | H2O + 3-Lysolecithin → Carboxylic acid + H+ + Glycerophosphocholine | cytosol | 3.1.1.5 | - | -
(S)-2-Hydroxy-acid:oxygen 2-oxidoreductase | O2 + (S)-2-Hydroxyacid → H2O2 + 2-Oxo acid | cytosol | 1.1.3.15 | - | -
rxn05778 | NADH + NH3 + 2-Oxo acid → H2O + NAD + alpha-Amino acid | cytosol | 1.4.1.1, 1.4.1.2, 1.4.1.3, 1.4.1.4, 1.4.1.5, 1.4.1.7, 1.4.1.8, 1.4.1.9, 1.4.1.10, 1.4.1.12, 1.4.1.15, 1.4.1.19, 1.4.1.20 | - | -
rxn05779 | NADPH + NH3 + 2-Oxo acid → H2O + NADP + alpha-Amino acid | cytosol | 1.4.1.1, 1.4.1.2, 1.4.1.3, 1.4.1.4, 1.4.1.5, 1.4.1.7, 1.4.1.8, 1.4.1.9, 1.4.1.10, 1.4.1.12, 1.4.1.15, 1.4.1.19, 1.4.1.20 | - | -
triacylglycerol acylhydrolase | H2O + Triglyceride → Carboxylic acid + H+ + 1,2-Diacyl-sn-glycerol | cytosol | 3.1.1.3, 3.1.1.34, 3.1.1.79 | - | -
1,2-Diacyl-sn-glycerol acylhydrolase | H2O + 1,2-Diacyl-sn-glycerol → Carboxylic acid + H+ + 2-Glyceride | cytosol | 3.1.1.3 | - | -
1-Phosphatidyl-D-myo-inositol inositolphosphohydrolase | 1-Phosphatidyl-myo-inositol ⇌ D-myo-Inositol 1,2-cyclic phosphate + 1,2-Diacyl-sn-glycerol | cytosol | 4.6.1.13 | - | -
Acyl-[acyl-carrier protein]:NADP+ oxidoreductase (A-specific) | NADPH + H+ + trans-2,3-Dehydroacyl-[acyl-carrier protein] → NADP + Acyl-[acyl-carrier protein] | cytosol | 1.3.1.10, 1.3.1.39 | - | -
NADH:ubiquinone oxidoreductase | NADH + H+ + Q → NAD + QH2 | cytosol | 1.6.5.3 | - | -
1-Haloalkane halidohydrolase | H2O + 1-Haloalkane ⇌ H+ + 1-Alcohol + Halide | cytosol | 3.8.1.5 | - | -
(S)-2-haloacid halidohydrolase | H2O + (S)-2-Haloacid ⇌ 2 H+ + Halide + (R)-2-Hydroxyacid | cytosol | 3.8.1.2, 3.8.1.10 | - | -
ATP:protein-L-histidine N(pi)-phosphotransferase | ADP + H+ + Protein N-pros-phosphohistidine → ATP + Protein histidine | cytosol | 2.7.13.1 | - | -
N-Acyl-D-glucosamine 2-epimerase | N-Acyl-D-glucosamine ⇌ N-Acyl-D-mannosamine | cytosol | 5.1.3.8 | - | -
ATP:N-acyl-D-mannosamine 6-phosphotransferase | ATP + N-Acyl-D-mannosamine → ADP + N-Acyl-D-mannosamine 6-phosphate | cytosol | 2.7.1.60 | - | -
UDP-N-acetyl-D-glucosamine:phosphatidylinositol | UDP-N-acetylglucosamine + 1-Phosphatidyl-myo-inositol ⇌ UDP + N-Acetyl-D-glucosaminylphosphatidylinositol | cytosol | 2.4.1.198 | - | -
UDP-N-acetyl-D-glucosamine:beta-D-galactosyl-1,4-N-acetyl-D- | UDP-N-acetylglucosamine + beta-D-Galactosyl-1,4-N-acetyl-D-glucosaminyl-R ⇌ UDP + N-Acetyl-beta-D-glucosaminyl-1,6-beta-D-galactosyl-1,4-N-acetyl-D- glucosaminyl-R | cytosol | 2.4.1.150 | - | -
rxn06285 | S-Adenosyl-L-methionine + DNA adenine → S-Adenosyl-homocysteine + H+ + DNA 6-methylaminopurine | cytosol | 2.1.1.72 | - | -
S-Adenosyl-L-methionine:DNA-cytosine N-methyltransferase | S-Adenosyl-L-methionine + DNA cytosine → S-Adenosyl-homocysteine + H+ + DNA N4-methylcytosine | cytosol | 2.1.1.113 | - | -
tRNA-uridine uracilmutase | tRNA uridine → tRNA pseudouridine | cytosol | 5.4.99.12 | - | -
Plasmenylcholine 2-acylhydrolase | H2O + Plasmenylcholine → H+ + 1-Alkenylglycerophosphocholine + Alkanate | cytosol | 3.1.1.4 | - | -
1-(1-Alkenyl)-sn-glycero-3-phosphocholine acylhydrolase | H2O + 1-Alkenylglycerophosphocholine → H+ + Glycerophosphocholine + Alkenate | cytosol | 3.1.1.5 | - | -
alpha-L-fucoside fucohydrolase | H2O + alpha-L-Fucoside → Alcohol + L-Fucose | cytosol | 3.2.1.51 | - | -
ADP-D-ribosyl-[dinitrogen reductase] ADPribosylhydrolase | H2O + ADP-D-ribosyl-[dinitrogen reductase] ⇌ ADP-D-ribose + [Dinitrogen reductase] | cytosol | 3.2.2.24 | - | -
rxn06394 | H2O + GM3 → Neu5Ac + LacCer | cytosol | 3.2.1.18 | - | -
tRNA-guanine:queuine tRNA-ribosyltransferase | Base Q + tRNA guanine → H+ + Guanine + tRNA queuine | cytosol | 2.4.2.29 | - | -
Monoamide of a dicarboxylic acid amidohydrolase | H2O + Monoamide of a dicarboxylic acid → NH3 + Dicarboxylate | cytosol | 3.5.1.3 | - | -
NADH:protein-disulfide oxidoreductase | NAD + Protein dithiol → NADH + H+ + Protein disulfide | cytosol | 1.8.1.8 | - | -
NADPH:protein-disulfide oxidoreductase | NADP + Protein dithiol ⇌ NADPH + H+ + Protein disulfide | cytosol | 1.8.1.8 | - | -
UDPglucose:poly(glycerol-phosphate) alpha-D-glucosyltransferase | UDP-glucose + (Glycerophosphate)n ⇌ UDP + alpha-D-Glucosylpoly(glycerol phosphate) | cytosol | 2.4.1.52 | - | -
S-(2-Hydroxyacyl)glutathione hydrolase | H2O + S-(2-Hydroxyacyl)glutathione → GSH + 2-Hydroxy carboxylate | cytosol | 3.1.2.6 | - | -
arsenate reductase | 2 GSH + 2 H+ + Arsenate ⇌ H2O + Oxidized glutathione + Arsenite | cytosol | 1.20.4.1 | - | -
Aminoacyl-tRNA aminoacylhydrolase | H2O + N-Substituted aminoacyl-tRNA → H+ + tRNA + N-Substituted amino acid | cytosol | 3.1.1.29 | - | -
biotin-carboxyl-carrier-protein:carbon-dioxide ligase (ADP-forming) | ATP + H2CO3 + Holo-[carboxylase] ⇌ ADP + Phosphate + H+ + Carboxybiotin-carboxyl-carrier protein | cytosol | 6.3.4.14 | - | -
Digalactosyl-diacylglycerol galactohydrolase | H2O + DGDG → Galactose + MGDG | cytosol | 3.2.1.22 | - | -
UDP-N-acetyl-D-glucosamine:O-glycosyl-glycoprotein | UDP-N-acetylglucosamine + beta-D-Galactosyl-1,3-N-acetyl-D-galactosaminyl-R ⇌ UDP + beta-D-Galactosyl-1,3-(N-acetyl-beta-D-glucosaminyl-1,6)-N-acetyl-D- galactosaminyl-R | cytosol | 2.4.1.102 | - | -
rxn06760 | H2O + GD1a → Neu5Ac + GM1 | cytosol | 3.2.1.18 | - | -
D-Galactosyl-N-acetyl-D-galactosaminyl-(N-acetylneuraminyl)-D- | H2O + GM1 → Galactose + GM2 | cytosol | 3.2.1.23 | - | -
rxn06752 | H2O + GM2 → Neu5Ac + GA2 | cytosol | 3.2.1.18 | - | -
Cyanoglycoside glucohydrolase | H2O + Cyanoglycoside → D-Glucose + Cyanohydrin | cytosol | 3.2.1.21 | - | -
UDP-glucose:1,2-diacyl-3-O-(alpha-D-glucopyranosyl)-sn-glycerol | UDP-glucose + 1,2-Diacyl-3-O-(alpha-D-glucopyranosyl)-sn-glycerol ⇌ UDP + Glcalpha1->2Glcalpha1->3acyl2Gro | cytosol | 2.4.1.208 | - | -
rxn06889 | cis-3-Chloro-2-propene-1-ol → 2 H+ + cis-3-Chloroallyl aldehyde | cytosol | 1.1.1.1 | - | -
N-carbamoyl-L-amino acid amidohydrolase | H2O + H+ + N-Carbamoyl-L-amino acid ⇌ CO2 + NH3 + L-Amino acid | cytosol | 3.5.1.87 | - | -
rxn07056 | H2O + Amide → NH3 + Carboxylic acid | cytosol | 3.5.1.1, 3.5.1.2, 3.5.1.3, 3.5.1.4, 3.5.1.5, 3.5.1.6, 3.5.1.12, 3.5.1.19, 3.5.1.20, 3.5.1.29, 3.5.1.30, 3.5.1.35, 3.5.1.38, 3.5.1.42, 3.5.1.43, 3.5.1.44 | - | -
rxn07059 | NH3 + Amide → H2O + H+ + Amidines | cytosol | 3.5.3.5, 3.5.3.6, 3.5.3.9, 3.5.3.12, 3.5.3.13 | - | -
alpha-D-glucuronate:N-acetyl-beta-D-galactosaminyl-(1->4)-beta-D- | UDPglucuronate + N-Acetyl-beta-D-galactosaminyl-(1->4)-beta-D- glucuronosylproteoglycan ⇌ UDP + beta-D-Glucuronosyl-(1->3)-N-acetyl-beta-D-galactosaminyl-(1->4)- beta-D-glucuronosylproteoglycan | cytosol | 2.4.1.226 | - | -
NADH:quinone oxidoreductase | NADH + H+ + Chinone → NAD + Quinol | cytosol | 1.6.5.2 | - | -
myo-inositol-hexakisphosphate 5-phosphohydrolase | H2O + Phytate → Phosphate + H+ + myo-Inositol 1,2,3,4,6-pentakisphosphate | cytosol | 3.1.3.62, 3.1.3.72 | - | -
myo-inositol-hexakisphosphate 5-phosphohydrolase | H2O + Phytate → Phosphate + H+ + myo-Inositol pentakisphosphate | cytosol | 3.1.3.62 | - | -
rxn07846 | 2 GTP ⇌ 2 PPi + cdiGMP | cytosol | 4.6.1.- | - | -
3-oxoacyl-[acyl-carrier-protein] reductase (n-C12:1) | NADPH + H+ + 3-oxo-cis-dodec-5-enoyl-[acyl-carrier protein] → NADP + (R)-3-hydroxy-cis-dodec-5-enoyl-[acyl-carrier protein] | cytosol | 1.1.1.100 | - | -
3-oxoacyl-[acyl-carrier-protein] reductase (n-C14:1) | NADPH + H+ + 3-oxo-cis-myristol-7-eoyl-[acyl-carrier protein] → NADP + (R)-3-hydroxy-cis-myristol-7-eoyl-[acyl-carrier protein] | cytosol | 1.1.1.100 | - | -
3-oxoacyl-[acyl-carrier-protein] reductase (n-C16:1) | NADPH + H+ + 3-oxo-cis-palm-9-eoyl-[acyl-carrier protein] → NADP + (R)-3-hydroxy-cis-palm-9-eoyl-[acyl-carrier protein] | cytosol | 1.1.1.100 | - | -
3-oxoacyl-[acyl-carrier-protein] reductase (n-C18:0) | NADPH + H+ + 3-Oxooctadecanoyl-[acyl-carrier protein] → NADP + R-3-Hydroxyoctadecanoyl-acyl-carrierprotein- | cytosol | 1.1.1.100 | - | -
3-oxoacyl-[acyl-carrier-protein] reductase (n-C18:1) | NADPH + H+ + 3-oxo-cis-vacc-11-enoyl-[acyl-carrier protein] → NADP + (R)-3-hydroxy-cis-vacc-11-enoyl-[acyl-carrier protein] | cytosol | 1.1.1.100 | - | -
3-oxoacyl-[acyl-carrier-protein] reductase (n-C4:0) | NADPH + H+ + Acetoacetyl-ACP → NADP + (R)-3-Hydroxyacyl-[acyl-carrier protein] | cytosol | 1.1.1.100 | - | -
Arbutin 6-phosphate glucohydrolase | H2O + Arbutin-6P → D-glucose-6-phosphate + Quinol | cytosol | 3.2.1.86 | - | -
Biotin synthase | S-Adenosyl-L-methionine + S + Dethiobiotin → L-Methionine + H+ + BIOT + 5'-Deoxyadenosine | cytosol | 2.8.1.6 | - | -
diacylglycerol kinase (n-C12:0) | ATP + 1,2-Diacyl-sn-glycerol didodecanoyl → ADP + 1,2-didodecanoyl-sn-glycerol 3-phosphate | cytosol | 2.7.1.107 | - | -
diacylglycerol kinase (n-C14:0) | ATP + 1,2-Diacyl-sn-glycerol ditetradecanoyl → ADP + 1,2-ditetradecanoyl-sn-glycerol 3-phosphate | cytosol | 2.7.1.107 | - | -
diacylglycerol kinase (n-C14:1) | ATP + 1,2-Diacyl-sn-glycerol ditetradec-7-enoyl → ADP + 1,2-ditetradec-7-enoyl-sn-glycerol 3-phosphate | cytosol | 2.7.1.107 | - | -
diacylglycerol kinase (n-C16:0) | ATP + 1,2-Diacyl-sn-glycerol dihexadecanoyl → ADP + 1,2-dihexadecanoyl-sn-glycerol 3-phosphate | cytosol | 2.7.1.107 | - | -
diacylglycerol kinase (n-C16:1) | ATP + 1,2-Diacyl-sn-glycerol dihexadec-9-enoyl → ADP + 1,2-dihexadec-9-enoyl-sn-glycerol 3-phosphate | cytosol | 2.7.1.107 | - | -
diacylglycerol kinase (n-C18:0) | ATP + 1,2-Diacyl-sn-glycerol dioctadecanoyl → ADP + 1,2-dioctadecanoyl-sn-glycerol 3-phosphate | cytosol | 2.7.1.107 | - | -
diacylglycerol kinase (n-C18:1) | ATP + 1,2-Diacyl-sn-glycerol dioctadec-11-enoyl → ADP + 1,2-dioctadec-11-enoyl-sn-glycerol 3-phosphate | cytosol | 2.7.1.107 | - | -
fatty-acid-CoA ligase (decanoate transport via vectoral Co-A coupling) | ATP + CoA + H+ + Decanoate → PPi + AMP + Decanoyl-CoA | cytosol | 6.2.1.3 | - | -
fatty-acid-CoA ligase (hexanoate transport via vectoral Co-A coupling) | ATP + CoA + H+ + Hexanoate → PPi + AMP + Hexanoyl-CoA | cytosol | 6.2.1.3 | - | -
fatty-acid-CoA ligase (octanoate transport via vectoral Co-A coupling) | ATP + CoA + H+ + octanoate → PPi + AMP + Octanoyl-CoA | cytosol | 6.2.1.3 | - | -
Glycerophosphodiester phosphodiesterase (Glycerophosphoserine) | H2O + Glycerophosphoserine → L-Serine + Glycerol-3-phosphate | cytosol | 3.1.4.46 | - | -
Lysyl-tRNA synthetase | ATP + L-Lysine + H+ + tRNA(Lys) → PPi + AMP + L-Lysine-tRNA (Lys) | cytosol | 6.1.1.6 | - | -
murein L,D-carboxypeptidase (murein5px4p) (periplasm) | H2O + two disacharide linked murein units, pentapeptide crosslinked tetrapeptide (A2pm->D-ala) (middle of chain) ⇌ Ala-Ala + two disacharide linked murein units, tripeptide crosslinked tetrapeptide (A2pm->D-ala) (middle of chain) | cytosol | 3.4.17.13 | - | -
murein L,D-carboxypeptidase (murein5p5p) (periplasm) | H2O + two linked disacharide pentapeptide murein units (uncrosslinked, middle of chain) ⇌ Ala-Ala + two linked disacharide pentapeptide and tripeptide murein units (uncrosslinked, middle of chain) | cytosol | 3.4.17.13 | - | -
murein L,D-carboxypeptidase (murein5px3p) (periplasm) | H2O + two disacharide linked murein units, pentapeptide corsslinked tripeptide (A2pm->A2pm) (middle of chain) ⇌ Ala-Ala + two disacharide linked murein units, tripeptide crosslinked tripeptide (A2pm->A2pm) (middle of chain) | cytosol | 3.4.17.13 | - | -
5'-nucleotidase (dIMP) | H2O + dIMP → Phosphate + H+ + Deoxyinosine | cytosol | 3.1.3.5 | - | -
Nucleoside triphosphate tripolyhydrolase | H2O + GTP → H+ + Guanosine + Triphosphate | cytosol | 3.1.5.1 | - | -
phosphoadenylyl-sulfate reductase (glutaredoxin) | 3-phosphoadenylylsulfate + glutaredoxin (reduced) → Adenosine 3-5-bisphosphate + Sulfite + glutaredoxin (oxidized) | cytosol | 1.8.4.8 | - | -
Adenosine 3',5'-bisphosphate 3'(2')-phosphohydrolase | H2O + Adenosine 3-5-bisphosphate → Phosphate + AMP + H+ | cytosol | 3.1.3.7 | - | -
polyphosphate kinase | ATP + Phosphate + H+ ⇌ ADP + PPi | cytosol | 2.7.4.1 | - | -
UDP-N-acetyl-D-glucosamine pyrophosphohydrolase (periplasm) | H2O + UDP-N-acetylglucosamine → UMP + N-Acetyl-D-glucosamine1-phosphate | cytosol | 3.6.1.45 | - | -
UDPgalactose pyrophosphohydrolase | H2O + UDP-galactose → UMP + D-Galactose 1-phosphate | cytosol | 3.6.1.45 | - | -
UDP-D-glucuronate pyrophosphohydrolase (periplasm) | H2O + UDPglucuronate → UMP + D-Glucuronate 1-phosphate | cytosol | 3.6.1.45 | - | -
L-sorbitol dehydrogenase (L-sorbose-producing) | NADH + H+ + L-Sorbose → NAD + D-Gulitol | cytosol | 1.1.1.14 | - | -
1,4-alpha-glucan branching enzyme | Amylose ⇌ Glycogen | cytosol | 2.4.1.18 | - | -
cpd00155 phosphorylase | Phosphate + H+ + Glycogen ⇌ Glucose-1-phosphate + glycogen(n-1) | cytosol | 2.4.1.1 | - | -
glycogen phosphorylase | Phosphate + H+ + branching glycogen ⇌ Glucose-1-phosphate + glycogen(n-1)branch | cytosol | 2.4.1.1 | - | -
glycogen synthase (ADPGlc) | ADPglucose + glycogen(n-1) ⇌ ADP + Glycogen | cytosol | 2.4.1.21 | - | -
1,4-alpha-glucan branching enzyme (glycogen -> bglycogen) | Glycogen ⇌ branching glycogen | cytosol | 2.4.1.18 | - | -
glycogen synthase (UDPGlc) | UDP-glucose + glycogen(n-1) ⇌ UDP + Glycogen | cytosol | 2.4.1.11 | - | -
glutamate-5-semialdehyde dehydrogenase | NADH + L-Glutamyl 5-phosphate ⇌ NAD + Phosphate + L-Glutamate5-semialdehyde | cytosol | 1.2.1.41 | - | -
fatty-acid--CoA ligase (n-C26:0), peroxisomal | ATP + CoA + H+ + hexacosanoate → PPi + AMP + Hexacosanoyl-CoA | cytosol | 6.2.1.3 | - | -
fatty-acid--CoA ligase (n-C24:0), peroxisomal | ATP + CoA + H+ + tetracosanoate → PPi + AMP + Lignoceroyl-CoA | cytosol | 6.2.1.3 | - | -
fatty-acyl-ACP hydrolase | H2O + Octadecynoyl-ACP → H+ + ACP + octadecynoate | cytosol | 3.1.2.14 | - | -
fatty-acid--CoA ligase (octadecynoate) | ATP + CoA + H+ + octadecynoate → PPi + AMP + Octadecynoyl-CoA | cytosol | 6.2.1.3 | - | -
NADH dehydrogenase, mitochondrial | NADH + H+ + Ubiquinone-6 → NAD + Ubiquinol-6 | cytosol | 1.6.99.3 | - | -
biotin synthase | S + Dethiobiotin → 2 H+ + BIOT | cytosol | 2.8.1.6 | - | -
ATP adenylyltransferase | GDP + GTP ⇌ Phosphate + H+ + GppppG | cytosol | 2.7.7.53 | - | -
ATP adenylyltransferase | Phosphate + H+ + P1-(5'-adenosyl),P4-(5'-guanosyl) tetraphosphate → ADP + GTP | cytosol | 2.7.7.53 | - | -
mevalonate kinase (ctp) | CTP + Mevalonic acid → CDP + 5-phosphomevalonate | cytosol | 2.7.1.36 | - | -
4-amino-5-hydroxymethyl-2-methylpyrimidine synthetase | AIR → Phosphate + Glycolaldehyde + Toxopyrimidine | cytosol | - | - | -
cytosine 5-methyltransferase | S-Adenosyl-L-methionine + Cytosine → S-Adenosyl-homocysteine + H+ + 5-Methylcytosine | cytosol | 2.1.1.37 | - | -
dihydroxy-acid dehydratase (2,3-dihydroxy-3-methylpentanoate) | 2,3-Dihydroxy-3-methylvalerate → H2O + (R)-2-Oxo-3-methylpentanoate | cytosol | 4.2.1.9 | - | -
alpha-amylase | Starch ⇌ Dextrin | cytosol | 3.2.1.1 | - | -
alpha-N-arabinofuranosidase | 2 H2O + Arabinan ⇌ 3 L-Arabinose | cytosol | 3.2.1.55 | - | -
Salicin 6-phosphate glucohydrolase | H2O + Salicin-6P → D-glucose-6-phosphate + Saligenin | cytosol | 3.2.1.86 | - | -
xylan 1,4-beta-xylosidase | H2O + 1,4-beta-D-Xylan ⇌ Xylose | cytosol | 3.2.1.37 | - | -
fatty-acid--CoA ligase (Iso-C16:1) | ATP + CoA + Fatty acid (Iso-C16:1) → PPi + AMP + Iso-C16:1 CoA | cytosol | 6.2.1.3 | - | -
fatty-acid--CoA ligase (anteiso-C17:1) | ATP + CoA + Fatty acid (Anteiso-C17:1) → PPi + AMP + Anteiso-C17:1 CoA | cytosol | 6.2.1.3 | - | -
fatty-acid--CoA ligase (Iso-C17:1) | ATP + CoA + Fatty acid (Iso-C17:1) → PPi + AMP + Iso-C17:1 CoA | cytosol | 6.2.1.3 | - | -
dCMP deaminase (CMP) | H2O + CMP + H+ → NH3 + UMP | cytosol | 3.5.4.12 | - | -
NAD kinase (GTP) | NAD + GTP → NADP + GDP | cytosol | 2.7.1.23 | - | -
NAD kinase (dGTP) | NAD + dGTP → NADP + dGDP | cytosol | 2.7.1.23 | - | -
rxn90002 | H+ + 3-Phosphoglycerate + dGTP ⇌ 1,3-Bisphospho-D-glycerate + dGDP | cytosol | 2.7.2.3 | - | -
rxn90003 | H+ + dATP + 3-Phosphoglycerate ⇌ dADP + 1,3-Bisphospho-D-glycerate | cytosol | 2.7.2.3 | - | -
NAD kinase (dTTP) | NAD + TTP → NADP + dTDP | cytosol | 2.7.1.23 | - | -
cob(I)alamin adenosyltransferase | H2O + ATP + Cbl ⇌ Phosphate + PPi + Calomide | cytosol | 2.5.1.17 | - | -
Phosphatidylglycerol phosphate phosphatase (Ecoli) | H2O + Phosphatidylglycerophosphate → Phosphate + H+ + Phospatidylglycerol (Ecoli) | cytosol | 3.1.3.27 | - | -
CDP-glycerol:poly(glycerophosphate) glycerophosphotransferase | 45 CDPglycerol + N-Acetyl-beta-D-mannosaminyl-1,4-N-acetyl-D- glucosaminyldiphosphoundecaprenol → 45 CMP + Prenol-45n teichoic acid | cytosol | 2.7.8.12 | - | -
Poly(glycerol-phosphate) alpha-glucosyltransferase | 45 UDP-glucose + Prenol-45n teichoic acid → 45 UDP + Prenol-45n teichoic acid-glucose substituted | cytosol | 2.4.1.52 | - | -
isoheptadecanoyl-phosphatidylserine decarboxylase | CO2 + Diisoheptadecanoylphosphatidylethanolamine → 2 H+ + Diisoheptadecanoylphosphatidylserine | cytosol | 4.1.1.65 | - | -
anteisoheptadecanoyl-phosphatidylserine decarboxylase | CO2 + Dianteisoheptadecanoylphosphatidylethanolamine → 2 H+ + Dianteisoheptadecanoylphosphatidylserine | cytosol | 4.1.1.65 | - | -
isotetradecanoyl-phosphatidylserine decarboxylase | CO2 + Diisotetradecanoylphosphatidylethanolamine → 2 H+ + Diisotetradecanoylphosphatidylserine | cytosol | 4.1.1.65 | - | -
isopentadecanoyl-phosphatidylserine decarboxylase | CO2 + Diisopentadecanoylphosphatidylethanolamine → 2 H+ + Diisopentadecanoylphosphatidylserine | cytosol | 4.1.1.65 | - | -
anteisopentadecanoyl-phosphatidylserine decarboxylase | CO2 + Dianteisopentadecanoylphosphatidylethanolamine → 2 H+ + Dianteisopentadecanoylphosphatidylserine | cytosol | 4.1.1.65 | - | -
isohexadecanoyl-phosphatidylserine decarboxylase | CO2 + Diisohexadecanoylphosphatidylethanolamine → 2 H+ + Diisohexadecanoylphosphatidylserine | cytosol | 4.1.1.65 | - | -
isoheptadecanoyl-Diacylglycerol kinase | ATP + 1,2-Diisoheptadecanoyl-sn-glycerol → ADP + 1,2-diisoheptadecanoyl-sn-glycerol 3-phosphate | cytosol | 2.7.1.107 | - | -
anteisoheptadecanoyl-Diacylglycerol kinase | ATP + 1,2-Dianteisoheptadecanoyl-sn-glycerol → ADP + 1,2-dianteisoheptadecanoyl-sn-glycerol 3-phosphate | cytosol | 2.7.1.107 | - | -
isotetradecanoyl-Diacylglycerol kinase | ATP + 1,2-Diisotetradecanoyl-sn-glycerol → ADP + 1,2-diisotetradecanoyl-sn-glycerol 3-phosphate | cytosol | 2.7.1.107 | - | -
isopentadecanoyl-Diacylglycerol kinase | ATP + 1,2-Diisopentadecanoyl-sn-glycerol → ADP + 1,2-diisopentadecanoyl-sn-glycerol 3-phosphate | cytosol | 2.7.1.107 | - | -
anteisopentadecanoyl-Diacylglycerol kinase | ATP + 1,2-Dianteisopentadecanoyl-sn-glycerol → ADP + 1,2-dianteisopentadecanoyl-sn-glycerol 3-phosphate | cytosol | 2.7.1.107 | - | -
isohexadecanoyl-Diacylglycerol kinase | ATP + 1,2-Diisohexadecanoyl-sn-glycerol → ADP + 1,2-diisohexadecanoyl-sn-glycerol 3-phosphate | cytosol | 2.7.1.107 | - | -
palmitoyl-lipoteichoic acid synthesis (n=24), linked, unsubstituted | 24 CDPglycerol + Diglucosyl-1,2 dipalmitoylglycerol → 24 CMP + Palmitoyllipoteichoic acid (n=24), linked, unsubstituted | cytosol | 2.7.8.12 | - | -
palmitoyl-lipoteichoic acid synthesis (n=24), linked, glucose substituted | 24 UDP-glucose + Palmitoyllipoteichoic acid (n=24), linked, unsubstituted → 24 UDP + Palmitoyllipoteichoic acid (n=24), linked, glucose substituted | cytosol | 2.4.1.52 | - | -
myristoyl-lipoteichoic acid synthesis (n=24), linked, unsubstituted | 24 CDPglycerol + Diglucosyl-1,2 dimyristoylglycerol → 24 CMP + Myristoyllipoteichoic acid (n=24), linked, unsubstituted | cytosol | 2.7.8.12 | - | -
myristoyl-lipoteichoic acid synthesis (n=24), linked, glucose substituted | 24 UDP-glucose + Myristoyllipoteichoic acid (n=24), linked, unsubstituted → 24 UDP + Myristoyllipoteichoic acid (n=24), linked, glucose substituted | cytosol | 2.4.1.52 | - | -
stearoyl-lipoteichoic acid synthesis (n=24), linked, unsubstituted | 24 CDPglycerol + Diglucosyl-1,2 distearoylglycerol → 24 CMP + Stearoyllipoteichoic acid (n=24), linked, unsubstituted | cytosol | 2.7.8.12 | - | -
stearoyl-lipoteichoic acid synthesis (n=24), linked, glucose substituted | 24 UDP-glucose + Stearoyllipoteichoic acid (n=24), linked, unsubstituted → 24 UDP + Stearoyllipoteichoic acid (n=24), linked, glucose substituted | cytosol | 2.4.1.52 | - | -
isoheptadecanoyl-lipoteichoic acid synthesis (n=24), linked, unsubstituted | 24 CDPglycerol + Diglucosyl-1,2 diisoheptadecanoylglycerol → 24 CMP + Isoheptadecanoyllipoteichoic acid (n=24), linked, unsubstituted | cytosol | 2.7.8.12 | - | -
isoheptadecanoyl-lipoteichoic acid synthesis (n=24), linked, glucose substituted | 24 UDP-glucose + Isoheptadecanoyllipoteichoic acid (n=24), linked, unsubstituted → 24 UDP + Isoheptadecanoyllipoteichoic acid (n=24), linked, glucose substituted | cytosol | 2.4.1.52 | - | -
anteisoheptadecanoyl-lipoteichoic acid synthesis (n=24), linked, unsubstituted | 24 CDPglycerol + Diglucosyl-1,2 dianteisoheptadecanoylglycerol → 24 CMP + Anteisoheptadecanoyllipoteichoic acid (n=24), linked, unsubstituted | cytosol | 2.7.8.12 | - | -
anteisoheptadecanoyl-lipoteichoic acid synthesis (n=24), linked, glucose substituted | 24 UDP-glucose + Anteisoheptadecanoyllipoteichoic acid (n=24), linked, unsubstituted → 24 UDP + Anteisoheptadecanoyllipoteichoic acid (n=24), linked, glucose substituted | cytosol | 2.4.1.52 | - | -
isotetradecanoyl-lipoteichoic acid synthesis (n=24), linked, unsubstituted | 24 CDPglycerol + Diglucosyl-1,2 diisotetradecanoylglycerol → 24 CMP + Isotetradecanoyllipoteichoic acid (n=24), linked, unsubstituted | cytosol | 2.7.8.12 | - | -
isotetradecanoyl-lipoteichoic acid synthesis (n=24), linked, glucose substituted | 24 UDP-glucose + Isotetradecanoyllipoteichoic acid (n=24), linked, unsubstituted → 24 UDP + Isotetradecanoyllipoteichoic acid (n=24), linked, glucose substituted | cytosol | 2.4.1.52 | - | -
isopentadecanoyl-lipoteichoic acid synthesis (n=24), linked, unsubstituted | 24 CDPglycerol + Diglucosyl-1,2 diisopentadecanoylglycerol → 24 CMP + Isopentadecanoyllipoteichoic acid (n=24), linked, unsubstituted | cytosol | 2.7.8.12 | - | -
isopentadecanoyl-lipoteichoic acid synthesis (n=24), linked, glucose substituted | 24 UDP-glucose + Isopentadecanoyllipoteichoic acid (n=24), linked, unsubstituted → 24 UDP + Isopentadecanoyllipoteichoic acid (n=24), linked, glucose substituted | cytosol | 2.4.1.52 | - | -
anteisopentadecanoyl-lipoteichoic acid synthesis (n=24), linked, unsubstituted | 24 CDPglycerol + Diglucosyl-1,2 dianteisopentadecanoylglycerol → 24 CMP + Anteisopentadecanoyllipoteichoic acid (n=24), linked, unsubstituted | cytosol | 2.7.8.12 | - | -
anteisopentadecanoyl-lipoteichoic acid synthesis (n=24), linked, glucose substituted | 24 UDP-glucose + Anteisopentadecanoyllipoteichoic acid (n=24), linked, unsubstituted → 24 UDP + Anteisopentadecanoyllipoteichoic acid (n=24), linked, glucose substituted | cytosol | 2.4.1.52 | - | -
isohexadecanoyl-lipoteichoic acid synthesis (n=24), linked, unsubstituted | 24 CDPglycerol + Diglucosyl-1,2 diisohexadecanoylglycerol → 24 CMP + Isohexadecanoyllipoteichoic acid (n=24), linked, unsubstituted | cytosol | 2.7.8.12 | - | -
isohexadecanoyl-lipoteichoic acid synthesis (n=24), linked, glucose substituted | 24 UDP-glucose + Isohexadecanoyllipoteichoic acid (n=24), linked, unsubstituted → 24 UDP + Isohexadecanoyllipoteichoic acid (n=24), linked, glucose substituted | cytosol | 2.4.1.52 | - | -
fatty-acid--CoA ligase (Iso-C14:0) | ATP + CoA + H+ + fa1 → PPi + AMP + Iso-C14:0 CoA | cytosol | 6.2.1.3 | - | -
fatty-acid--CoA ligase (anteiso-C15:0) | ATP + CoA + H+ + fa4 → PPi + AMP + Anteiso-C15:0 CoA | cytosol | 6.2.1.3 | - | -
fatty-acid--CoA ligase (Iso-C15:0) | ATP + CoA + H+ + fa3 → PPi + AMP + Iso-C15:0 CoA | cytosol | 6.2.1.3 | - | -
fatty-acid--CoA ligase (Iso-C16:0) | ATP + CoA + H+ + fa6 → PPi + AMP + Iso-C16:0 CoA | cytosol | 6.2.1.3 | - | -
fatty-acid--CoA ligase (anteiso-C17:0) | ATP + CoA + H+ + fa12 → PPi + AMP + Anteiso-C17:0 CoA | cytosol | 6.2.1.3 | - | -
fatty-acid--CoA ligase (Iso-C17:0) | ATP + CoA + H+ + fa11 → PPi + AMP + Iso-C17:0 CoA | cytosol | 6.2.1.3 | - | -
S-Adenosyl-L-methionine:tRNA (guanine-N1-)-methyltransferase | S-Adenosyl-L-methionine + tRNA guanine → S-Adenosyl-homocysteine + H+ + tRNA containing N1-methylguanine | cytosol | 2.1.1.31 | - | -
S-Adenosyl-L-methionine:tRNA (guanine-N7-)-methyltransferase | S-Adenosyl-L-methionine + tRNA guanine → S-Adenosyl-homocysteine + tRNA containing N7-methylguanine | cytosol | 2.1.1.33 | - | -
S-Adenosyl-L-methionine:tRNA (guanosine-2'-O-)-methyltransferase | S-Adenosyl-L-methionine + tRNA guanine → S-Adenosyl-homocysteine + H+ + tRNA containing 2'-O-methylguanosine | cytosol | 2.1.1.34 | - | -
rxn11599 | H2O + Penicillin G → H+ + Benzylpenicilloic acid | cytosol | 3.5.2.6 | - | -
4-(phosphonooxy)threonine:NAD oxidoreductase | NAD + 4-(Phosphonooxy)-threonine ⇌ NADH + CO2 + 3-Amino-2-oxopropyl phosphate | cytosol | 1.1.1.262 | - | -
Plasmenylcholine 2-acylhydrolase | H2O + Plasmenylcholine → Carboxylic acid + H+ + 1-Alkenylglycerophosphocholine | cytosol | 3.1.1.4 | - | -
ferrochelatase | Fe2+ + Protoporphyrin ⇌ Heme + 2 H+ | cytosol | - | - | -
muconate cycloisomerase | H+ + cis,cis-Muconate ⇌ mucolactone | cytosol | 5.5.1.1 | - | -
adenine phosphoribosyltransferase | PPi + AICAR ⇌ PRPP + C04051 | cytosol | 2.4.2.7 | - | -
3-Hydroxybutyryl-CoA-hydratase | H2O + Crotonyl-CoA ⇌ 3-Hydroxybutyryl-CoA | cytosol | - | - | -
3-Hydroxybutyryl-CoA-reductase | NAD + 3-Hydroxybutyryl-CoA ⇌ NADH + H+ + Acetoacetyl-CoA | cytosol | - | - | -
ferredoxin-NADP reductase | NADP + H+ + ferrodoxin (reduced form 4:2) ⇌ NADPH + ferrodoxin (oxidized form 4:2) | cytosol | 1.18.1.2 | - | -
D-lactate dehydrogenase | D-Lactate + Menaquinone 7 → Pyruvate + mql7 | cytosol | 1.1.2.4 | - | -
D-lactate dehydrogenase | D-Lactate + methylmenaquinone 7 → Pyruvate + methymenaquinol 7 | cytosol | 1.1.2.4 | - | -
NADH dehydrogenase (methylmenaquinone7 & no proton) | NADH + H+ + methylmenaquinone 7 → NAD + methymenaquinol 7 | cytosol | 1.6.99.3 | - | -
proline oxidase | L-Proline + Ubiquinone-8 → H+ + 1-Pyrroline-5-carboxylate + Ubiquinol-8 | cytosol | 1.5.1.2 | - | -
Peptidoglycan subunit synthesis | 2 Undecaprenyl-diphospho-N-acetylmuramoyl--N-acetylglucosamine-L-ala-D-glu-meso-2-6-diaminopimeloyl-D-ala-D-ala → 2 H+ + 2 Bactoprenyl diphosphate + two linked disacharide pentapeptide murein units (uncrosslinked, middle of chain) | cytosol | - | - | -
ATP:N-acetyl-D-hexosamine 1-phosphotransferase | ATP + N-Acetyl-D-hexosamine ⇌ ADP + N-Acetyl-alpha-D-hexosamine 1-phosphate | cytosol | 2.7.1.162 | - | -
[enzyme]-S-sulfanylcysteine:tRNA-uridine sulfurtransferase(ATP-hydrolysing) | ATP + tRNA uridine + C15812 ⇌ PPi + AMP + C15811 + tRNA containing s2U | cytosol | 2.8.1.4 | - | -
Nitrite:(acceptor) oxidoreductase | 2 H+ + 2 Cytochrome c2+ + Nitrate → H2O + Nitrite + 2 Cytochrome c3+ | cytosol | 1.7.99.4 | - | -
ATP:[protein]-L-tyrosine O-phosphotransferase (receptor-type) | ATP + Protein tyrosine → ADP + Protein tyrosine phosphate | cytosol | 2.7.10.1, 2.7.10.2, 2.7.12.1, 2.7.12.2 | - | -
Protein-tyrosine-phosphate phosphohydrolase | H2O + Protein tyrosine phosphate → Phosphate + H+ + Protein tyrosine | cytosol | 3.1.3.48 | - | -
Alditol:NAD+ 1-oxidoreductase | NADH + H+ + Aldose → NAD + Alditol | cytosol | 1.1.1.21 | - | -
Alditol:NADP+ 1-oxidoreductase | NADP + Alditol ⇌ NADPH + H+ + Aldose | cytosol | 1.1.1.21 | - | -
flavodoxin reductase (NADPH) | NADPH + H+ + flavodoxin (oxidized) ⇌ NADP + flavodoxin (reduced) | cytosol | 1.18.1.2 | - | -
ribonucleoside-triphosphate reductase (ATP) (flavodoxin) | ATP + flavodoxin (reduced) ⇌ H2O + dATP + flavodoxin (oxidized) | cytosol | - | - | -
ribonucleoside-triphosphate reductase (CTP) (flavodoxin) | CTP + flavodoxin (reduced) ⇌ H2O + dCTP + flavodoxin (oxidized) | cytosol | - | - | -